# Ribosome - Achromobacter spanius
KEGG pathway asw03010
Organism: Achromobacter spanius (Prokaryotes > Bacteria > Betaproteobacteria > Achromobacter)
The steps and any description are KEGG's general ones. This genome's genes are matched to them by orthology.
Class: Genetic Information Processing > Translation

## Genes
  CVS48_02560: 16S ribosomal RNA [K01977]
  CVS48_14290: 16S ribosomal RNA [K01977]
  CVS48_26090: 16S ribosomal RNA [K01977]
  CVS48_02555: 23S ribosomal RNA [K01980]
  CVS48_14295: 23S ribosomal RNA [K01980]
  CVS48_26075: 23S ribosomal RNA [K01980]
  rrf (CVS48_02545): 5S ribosomal RNA [K01985]
  rrf (CVS48_02550): 5S ribosomal RNA [K01985]
  rrf (CVS48_14300): 5S ribosomal RNA [K01985]
  rrf (CVS48_26070): 5S ribosomal RNA [K01985]
  CVS48_27495: 30S ribosomal protein S1 [K02945]
  rpsB (CVS48_17120): 30S ribosomal protein S2 [K02967]
  CVS48_06415: 30S ribosomal protein S3 [K02982]
  CVS48_06565: 30S ribosomal protein S4 [K02986]
  CVS48_06525: 30S ribosomal protein S5 [K02988]
  CVS48_27000: 30S ribosomal protein S6 [K02990]
  CVS48_06325: 30S ribosomal protein S7 [K02992]
  CVS48_06510: 30S ribosomal protein S8 [K02994]
  CVS48_03010: 30S ribosomal protein S9 [K02996]
  CVS48_06340: 30S ribosomal protein S10 [K02946]
  CVS48_06560: 30S ribosomal protein S11 [K02948]
  CVS48_06320: 30S ribosomal protein S12 [K02950]
  CVS48_06555: 30S ribosomal protein S13 [K02952]
  CVS48_06505: 30S ribosomal protein S14 [K02954]
  CVS48_00050: 30S ribosomal protein S15 [K02956]
  CVS48_29105: 30S ribosomal protein S15 [K02956]
  CVS48_14630: 30S ribosomal protein S16 [K02959]
  CVS48_06430: 30S ribosomal protein S17 [K02961]
  rpsR (CVS48_26990): 30S ribosomal protein S18 [K02963]
  CVS48_06405: 30S ribosomal protein S19 [K02965]
  CVS48_22500: 30S ribosomal protein S20 [K02968]
  CVS48_14760: 30S ribosomal protein S21 [K02970]
  CVS48_06260: 50S ribosomal protein L1 [K02863]
  CVS48_06400: 50S ribosomal protein L2 [K02886]
  CVS48_06385: 50S ribosomal protein L3 [K02906]
  CVS48_06390: 50S ribosomal protein L4 [K02926]
  CVS48_06500: 50S ribosomal protein L5 [K02931]
  CVS48_06515: 50S ribosomal protein L6 [K02933]
  CVS48_26985: 50S ribosomal protein L9 [K02939]
  CVS48_06265: 50S ribosomal protein L10 [K02864]
  rplK (CVS48_06255): 50S ribosomal protein L11 [K02867]
  CVS48_06270: 50S ribosomal protein L7/L12 [K02935]
  CVS48_03015: 50S ribosomal protein L13 [K02871]
  CVS48_06490: 50S ribosomal protein L14 [K02874]
  CVS48_06535: 50S ribosomal protein L15 [K02876]
  CVS48_06420: 50S ribosomal protein L16 [K02878]
  CVS48_06575: 50S ribosomal protein L17 [K02879]
  CVS48_06520: 50S ribosomal protein L18 [K02881]
  CVS48_27350: 50S ribosomal protein L19 [K02884]
  CVS48_15175: 50S ribosomal protein L20 [K02887]
  rplU (CVS48_08085): 50S ribosomal protein L21 [K02888]
  CVS48_06410: 50S ribosomal protein L22 [K02890]
  CVS48_06395: 50S ribosomal protein L23 [K02892]
  CVS48_06495: 50S ribosomal protein L24 [K02895]
  CVS48_10875: 50S ribosomal protein L25 [K02897]
  CVS48_08080: 50S ribosomal protein L27 [K02899]
  CVS48_25940: 50S ribosomal protein L28 [K02902]
  CVS48_06425: 50S ribosomal protein L29 [K02904]
  CVS48_06530: 50S ribosomal protein L30 [K02907]
  rpmE2 (CVS48_27255): type B 50S ribosomal protein L31 [K02909]
  CVS48_28335: 50S ribosomal protein L32 [K02911]
  rpmG (CVS48_25945): 50S ribosomal protein L33 [K02913]
  rpmH (CVS48_06040): 50S ribosomal protein L34 [K02914]
  CVS48_15170: 50S ribosomal protein L35 [K02916]
  CVS48_06550: 50S ribosomal protein L36 [K02919]
